FAD biosynthesis in [Mannheimia] succiniciproducens MBEL55E

Class: Cofactor biosynthesis. Proteins placed by automatic annotation (unreviewed entries).

Sub-pathway: FAD from FMN
Step 1 of 1: FAD synthase (EC 2.7.7.2); riboflavin kinase (EC 2.7.1.26). Genes: ribF (MS1752, Q65RQ1)
  FMN + ATP + H(+) = FAD + diphosphate [RHEA:17237]
  riboflavin + ATP = FMN + ADP + H(+) [RHEA:14357]
